Citric Acid Cycle in halophilic archaeon DL31
Subsystem of KBase model GCF_000224475.1, a genome-scale metabolic model of halophilic archaeon DL31. It holds 3 reactions and 4 genes.
The model file names no subsystems; reactions are grouped by the subsystem or pathway that their identifiers have in BiGG, VMH, KEGG or MetaCyc, so a group may be only a fragment of its pathway.

- Fumarate + 2-Demethylmenaquinol 8 ⇌ Succinate + 2-Demethylmenaquinone 8 in the cytosol. fumarate reductase (EC 1.3.99.1), encoded by HALAR_RS05855 or HALAR_RS05865 or (HALAR_RS05855 and HALAR_RS05860).
- Fumarate + Menaquinol 8 ⇌ Succinate + Menaquinone 8 in the cytosol. fumarate reductase (EC 1.3.99.1), encoded by HALAR_RS05855 or HALAR_RS05865 or (HALAR_RS05855 and HALAR_RS05860).
- L-Malate + Menaquinone 8 → Oxaloacetate + Menaquinol 8 in the cytosol. Malate dehydrogenase (menaquinone 8 as acceptor) (EC 1.1.99.16), encoded by HALAR_RS06425.